EMBL GEMs Paludisphaera borealis PX4: Fatty acid activation
Organism: Paludisphaera borealis PX4
3 reactions and 2 genes.
The model file names no subsystems; reactions are grouped by the subsystem or pathway that their identifiers have in BiGG, VMH, KEGG or MetaCyc, so a group may be only a fragment of its pathway.

1. Fatty acid  CoA ligase  hexadecanoate (FACOAL160), EC 6.2.1.3
   ATP + CoA + Hexadecanoate (n-C16:0) → AMP + Palmitoyl-CoA (n-C16:0CoA) + Diphosphate  (cytosol)
   Genes: WP_076344798.1 or WP_076351346.1

2. Fatty acid  CoA ligase  hexadecenoate (FACOAL161)
   ATP + CoA + Hexadecenoate (n-C16:1) → AMP + Hexadecenoyl-CoA (n-C16:1CoA) + Diphosphate  (cytosol)
   Genes: WP_076344798.1 or WP_076351346.1

3. Fatty acid  CoA ligase  octadecenoate (FACOAL181)
   ATP + CoA + Octadecenoate (n-C18:1) → AMP + Octadecenoyl-CoA (n-C18:1CoA) + Diphosphate  (cytosol)
   Genes: WP_076344798.1 or WP_076351346.1

Genes: WP_076344798.1, WP_076351346.1